# Protein homeostasis > ubiquitin-proteasome system > ubiquitin-fold protein deconjugation > ubiquitin deconjugation > OTU deubiquitinase activities > deubiquitinase (OTU1)

Organism: Sorghum bicolor
Source: MapMan bin assignment (PLAZA 5.0)

Genes assigned to this bin (1):
- LOC8060594 (ubiquitin thioesterase otubain-like)

Identifier: 19.2.3.1.2.1
Parent bin: Protein homeostasis > ubiquitin-proteasome system > ubiquitin-fold protein deconjugation > ubiquitin deconjugation > OTU deubiquitinase activities
